Organism: Denitrobacterium detoxificans. Proteins placed by automatic annotation (unreviewed entries).

Sub-pathway: L-methionine from S-methyl-5-thio-alpha-D-ribose 1-phosphate
Step 1 of 6: S-methyl-5-thioribose-1-phosphate isomerase (EC 5.3.1.23). Genes: mtnA (SAMN02910314_01358, A0A172RWP4)
  5-(methylsulfanyl)-alpha-D-ribose 1-phosphate = 5-(methylsulfanyl)-D-ribulose 1-phosphate [RHEA:19989]

Not placed at a step:
Other members. Genes: SAMN02910314_01879 (A0A172RXU3)

Pathway: L-methionine biosynthesis via salvage pathway (amino-acid biosynthesis) in Denitrobacterium detoxificans.
